Organism: Eggerthella lenta DSM 2243, genome GCF_000024265.1 (Actinomycetota); 6 of 27 orthologous groups of one pathway present.

- FimT, Type IV pilus assembly protein FimT or FimU (COG4970): ELEN_RS00210 (WP_015759779.1, 1371 aa)
- GspE, Type II secretion system/type IV pilus assembly ATPase GspE/PulE/PilB (COG2804): ELEN_RS00230 (WP_015759781.1, 568 aa)
- GspF, Type II secretion system/type IV pilus membrane platform protein GspF/PulF/PilC (COG1459): ELEN_RS00240 (WP_009608958.1, 402 aa), ELEN_RS00550 (WP_009607742.1, 350 aa)
- GspL, Type II secretion system/type IV pilus alignment protein GspL/PulL/PilM (COG4972): ELEN_RS00255 (WP_015759783.1, 331 aa)
- GspO, Type II secretion system/type IV prepilin peptidase GspO/PulO/PilD (COG1989): ELEN_RS00250 (WP_009608952.1, 297 aa), ELEN_RS08835 (WP_015760770.1, 306 aa)
- PilT, Type IV pilus retraction ATPase PilT/PilU (COG2805): ELEN_RS00235 (WP_015759782.1, 351 aa), ELEN_RS00525 (WP_009305678.1, 357 aa)
Not found in this genome: EpsS (COG6003), GspC (COG3031), GspD (COG1450), GspM (COG3166), GspN (COG6001), GspO (COG2165), GspS (COG6002), ComE (COG4796), PulJ (COG4795), PilO (COG3167), FimV (COG3170), PilA (COG4969), PilE (COG4968), PilF (COG3063), PilJ (COG6004), PilV (COG4967), PilW (COG4966), PilX (COG4726), PilY1 (COG3419), PilX2 (COG6006), PilY2 (COG6005)

Pathway or system: Type II secretion/Type IV pili.
